One subsystem of EMBL GEMs Xenorhabdus innexi HGB1681 deposited as PTA 6826 in the American Type Culture Collection, a genome-scale metabolic model of Xenorhabdus innexi HGB1681 deposited as PTA 6826 in the American Type Culture Collection: 15 reactions and 29 genes.
The model file names no subsystems; reactions are grouped by the subsystem or pathway that their identifiers have in BiGG, VMH, KEGG or MetaCyc, so a group may be only a fragment of its pathway.

1. Alanyl aminopeptidase (cys-gly), EC 3.4.13.18
   Cys-Gly + H2O → L-Cysteine + Glycine  (cytosol)
   Genes: WP_086953619.1 or WP_086953928.1 or WP_086955196.1 or WP_086956074.1 or WP_086956081.1

2. Cysteine synthase  Thiosulfate, EC 2.5.1.47, 2.5.1.49, 4.2.99.8
   O-Acetyl-L-serine + Reduced thioredoxin + Thiosulfate ⇌ Acetate + L-Cysteine + H+ + Sulfite + Oxidized thioredoxin  (cytosol)
   Genes: WP_086954867.1

3. Cysteine Desulfhydrase, EC 4.4.1.8
   L-Cysteine + H2O → Hydrogen sulfide + Ammonium + Pyruvate  (cytosol)
   Genes: WP_086952976.1 or WP_086954232.1

4. Cysteine synthase, EC 2.5.1.65
   O-Acetyl-L-serine + Hydrogen sulfide → Acetate + L-Cysteine + H+  (cytosol)
   Genes: WP_086952956.1 or WP_086954867.1 or WP_086955411.1 or WP_086956103.1 or WP_086956106.1

5. Cysteine desulfurase
   L-Cysteine → L-Alanine + Sulfur  (cytosol)
   Genes: WP_086956074.1

6. Cysteine synthase, EC 2.5.1.47, 2.5.1.65
   O-Acetyl-L-serine + Hydrogen sulfide → Acetate + L-Cysteine  (cytosol)
   Genes: WP_086954867.1

7. Sulfite reductase  NADPH2, EC 1.8.1.2
   5 H+ + 3 NADPH + Sulfite → 3 H2O + Hydrogen sulfide + 3 NADP+  (cytosol)
   Genes: WP_086954823.1 or (WP_086955335.1 and WP_086955336.1)

8. D-cysteine desulfhydrase, EC 4.4.1.15
   D-Cysteine + H2O → Hydrogen sulfide + Ammonium + Pyruvate  (cytosol)
   Genes: WP_086956345.1

9. Sulfate adenyltransferase, EC 2.7.7.4
   ATP + GTP + H2O + Sulfate → Adenosine 5'-phosphosulfate + GDP + Phosphate + Diphosphate  (cytosol)
   Genes: WP_086956851.1 or (WP_086955339.1 and WP_086955340.1)

10. Adenylyl-sulfate kinase, EC 2.7.1.25
   Adenosine 5'-phosphosulfate + ATP → ADP + H+ + 3'-Phosphoadenylyl sulfate  (cytosol)
   Genes: WP_086954431.1 or WP_086955341.1

11. Phosphoadenylyl-sulfate reductase (thioredoxin), EC 1.8.4.8
   3'-Phosphoadenylyl sulfate + Reduced thioredoxin → 2 H+ + Adenosine 3',5'-bisphosphate + Sulfite + Oxidized thioredoxin  (cytosol)
   Genes: WP_086955042.1 or WP_086955337.1 or (WP_086955042.1 and WP_086955337.1)

12. 3',5'-bisphosphate nucleotidase, EC 3.1.3.7
   H2O + Adenosine 3',5'-bisphosphate → AMP + Phosphate  (cytosol)
   Genes: WP_086955114.1

13. Phosphoadenylyl-sulfate reductase (glutaredoxin), EC 1.8.4.8
   Glutaredoxin (reduced) + 3'-Phosphoadenylyl sulfate → Glutaredoxin (oxidized) + 2 H+ + Adenosine 3',5'-bisphosphate + Sulfite  (cytosol)
   Genes: WP_086953370.1 or WP_086953673.1 or WP_086955337.1 or (WP_086953370.1 and WP_086955337.1) or (WP_086953673.1 and WP_086955337.1)

14. Serine O-acetyltransferase, EC 2.3.1.30
   Acetyl-CoA + L-Serine ⇌ O-Acetyl-L-serine + CoA  (cytosol)
   Genes: WP_086954909.1 or WP_086956394.1

15. O-acetyl-L-serine sulfhydrylase, EC 2.5.1.47
   O-Acetyl-L-serine + Thiosulfate → Acetate + S-Sulfo-L-cysteine  (cytosol)
   Genes: WP_086954867.1 or WP_086956103.1 or WP_086956260.1

Genes: WP_086954431.1, WP_086955341.1, WP_086954867.1, WP_086953619.1, WP_086953928.1, WP_086955196.1, WP_086956074.1, WP_086956081.1, WP_086955114.1, WP_086956345.1, WP_086952976.1, WP_086954232.1, WP_086952956.1, WP_086955411.1, WP_086956103.1, WP_086956106.1, WP_086955042.1, WP_086955337.1, WP_086953370.1, WP_086953673.1, WP_086956851.1, WP_086955339.1, WP_086955340.1, WP_086954909.1, WP_086956394.1, WP_086956260.1, WP_086954823.1, WP_086955335.1, WP_086955336.1

Subsystem: Cysteine Metabolism